Malonyl-CoA biosynthesis in Malaciobacter molluscorum LMG 25693

Class: Lipid metabolism. Proteins placed by automatic annotation (unreviewed entries).

Sub-pathway: malonyl-CoA from acetyl-CoA
Step 1 of 1: biotin carboxylase (EC 6.3.4.14). Genes: accC (CPU12_10415, A0A2G1DG64)
  N(6)-biotinyl-L-lysyl-[protein] + hydrogencarbonate + ATP = N(6)-carboxybiotinyl-L-lysyl-[protein] + ADP + phosphate + H(+) [RHEA:13501]
Step 1 of 1: acetyl-CoA carboxytransferase (EC 2.1.3.15). Genes: accD (CPU12_09860, A0A2G1DGM3), accA (CPU12_03310, A0A2G1DKC0)
  N(6)-carboxybiotinyl-L-lysyl-[protein] + acetyl-CoA = N(6)-biotinyl-L-lysyl-[protein] + malonyl-CoA [RHEA:54728]
